Organism: Paucilactobacillus wasatchensis. Proteins placed by automatic annotation (unreviewed entries).

Sub-pathway: (R)-pantoate from 3-methyl-2-oxobutanoate
Step 2 of 2: 2-dehydropantoate 2-reductase (EC 1.1.1.169). Genes: panE (WDC_0620, A0A0D0Y687), panE (WDC_0814, A0A0D1A7F3), panE (WDC_0437, A0A0D1A837)
  (R)-pantoate + NADP(+) = 2-dehydropantoate + NADPH + H(+) [RHEA:16233]

Pathway: (R)-pantothenate biosynthesis (cofactor biosynthesis) in Paucilactobacillus wasatchensis.
